Pectin degradation in Zunongwangia profunda SM-A87

Class: Glycan metabolism. Proteins placed by automatic annotation (unreviewed entries).

Sub-pathway: 2-dehydro-3-deoxy-D-gluconate from pectin
Step 4 of 5: 5-dehydro-4-deoxy-D-glucuronate isomerase (EC 5.3.1.17). Genes: kduI (ZPR_2962, D5BGV1)
  5-dehydro-4-deoxy-D-glucuronate = 3-deoxy-D-glycero-2,5-hexodiulosonate [RHEA:23896]
